Fatty acid elongation in Lactobacillus melliventris
Subsystem of Lactobacillus melliventris strain Hma8 (Tjmoutinho/Lactobacillus), a genome-scale metabolic model of Lactobacillus melliventris. It holds 6 reactions and 1 gene.
The model file names no subsystems; reactions are grouped by the subsystem or pathway that their identifiers have in BiGG, VMH, KEGG or MetaCyc, so a group may be only a fragment of its pathway.

1. Hexanoyl-CoA:acetyl-CoA C-acyltransferase (rxn03248_c), EC 2.3.1.16
   Acetyl-CoA + Hexanoyl-CoA <-> CoA + 3-Oxooctanoyl-CoA  (cytosol)
   Genes: 1218507_._3_._peg_._766

2. Octanoyl-CoA:acetyl-CoA C-acyltransferase (rxn02680_c), EC 2.3.1.16
   Acetyl-CoA + Octanoyl-CoA <-> CoA + 3-Oxodecanoyl-CoA  (cytosol)
   Genes: 1218507_._3_._peg_._766

3. myristoyl-CoA:acetylCoA C-myristoyltransferase (rxn02804_c), EC 2.3.1.155, 2.3.1.16
   Acetyl-CoA + Myristoyl-CoA <-> CoA + 3-Oxopalmitoyl-CoA  (cytosol)
   Genes: 1218507_._3_._peg_._766

4. Decanoyl-CoA:acetyl-CoA C-acyltransferase (rxn03243_c), EC 2.3.1.16
   Acetyl-CoA + Decanoyl-CoA <-> CoA + 3-Oxododecanoyl-CoA  (cytosol)
   Genes: 1218507_._3_._peg_._766

5. butanoyl-CoA:acetyl-CoA C-butanoyltransferase (rxn00874_c), EC 2.3.1.16, 2.3.1.9
   Acetyl-CoA + Butyryl-CoA <-> CoA + 3-Oxohexanoyl-CoA  (cytosol)
   Genes: 1218507_._3_._peg_._766 or 1218507_._3_._peg_._766

6. Lauroyl-CoA:acetyl-CoA C-acyltransferase (rxn06510_c), EC 2.3.1.16
   Acetyl-CoA + Lauroyl-CoA <-> CoA + 3-Oxotetradecanoyl-CoA  (cytosol)
   Genes: 1218507_._3_._peg_._766